Lipopolysaccharide biosynthesis in Psychrobacter glaciei
Subsystem of Psychrobacter_glaciei_S33_bc28_testmultiplegenomes (TheMEMOLab/SalmonMicrobialGenomeAtlas_SMGA), a genome-scale metabolic model of Psychrobacter glaciei. It holds 18 reactions and 15 genes.
The model file names no subsystems; reactions are grouped by the subsystem or pathway that their identifiers have in BiGG, VMH, KEGG or MetaCyc, so a group may be only a fragment of its pathway.

1. phosphoenolpyruvate D arabinose 5 phosphate C 1 carboxyvinyltransferase phosphate hydrolysing 2 carboxy 2 oxoethyl forming, EC 2.5.1.55, 4.1.2.16
   H2O + Phosphoenolpyruvate + D-Arabinose 5-phosphate → Phosphate + 3-Deoxy-D-manno-octulosonate 8-phosphate  (cytosol)
   Genes: Psychrobacter_glaciei_S33_bc28__testmultiplegenomes.RAST.CDS.1895 or Psychrobacter_glaciei_S33_bc28__testmultiplegenomes.RAST.CDS.1061

2. 3 Deoxy D manno octulosonate 8 phosphate 8 phosphohydrolase, EC 3.1.3.45
   H2O + 3-Deoxy-D-manno-octulosonate 8-phosphate → Phosphate + 3-Deoxy-D-manno-2-octulosonate  (cytosol)
   Genes: Psychrobacter_glaciei_S33_bc28__testmultiplegenomes.RAST.CDS.617

3. CTP 3 deoxy D manno octulosonate cytidylyltransferase, EC 2.7.7.38
   CTP + 3-Deoxy-D-manno-2-octulosonate → H+ + Diphosphate + CMP-3-deoxy-D-manno-octulosonate  (cytosol)
   Genes: Psychrobacter_glaciei_S33_bc28__testmultiplegenomes.RAST.CDS.569 or Psychrobacter_glaciei_S33_bc28__testmultiplegenomes.RAST.CDS.1896

4. CMP 3 deoxy D manno oct 2 ulosonate lipid IVA 3 deoxy D manno oct 2 ulosonate transferase, EC 2.4.99.12
   CMP-3-deoxy-D-manno-octulosonate + 2,3,2'3'-Tetrakis(beta-hydroxymyristoyl)-D-glucosaminyl-1,6-beta-D-glucosamine 1,4'-bisphosphate ⇌ H+ + CMP + KDO-lipid IV(A)  (cytosol)
   Genes: Psychrobacter_glaciei_S33_bc28__testmultiplegenomes.RAST.CDS.994

5. CMP 3 deoxy D manno oct 2 ulosonate KDO lipid IVA 3 deoxy D manno oct 2 ulosonate transferase, EC 2.4.99.13
   CMP-3-deoxy-D-manno-octulosonate + KDO-lipid IV(A) ⇌ H+ + CMP + KDO(2)-lipid IV(A)  (cytosol)
   Genes: Psychrobacter_glaciei_S33_bc28__testmultiplegenomes.RAST.CDS.994

6. R05146, EC 2.3.1.-, 2.3.1.241
   KDO(2)-lipid IV(A) + Dodecanoyl-ACP (n-C12:0ACP) → ACP + KDO(2)-lipid IV(A) with laurate  (cytosol)
   Genes: Psychrobacter_glaciei_S33_bc28__testmultiplegenomes.RAST.CDS.2643 or Psychrobacter_glaciei_S33_bc28__testmultiplegenomes.RAST.CDS.116

7. R05075, EC 2.3.1.-
   Myristoyl-ACP (n-C14:0ACP) + KDO(2)-lipid IV(A) with laurate → ACP + KDO(2)-lipid (A)  (cytosol)
   Genes: unknown gene

8. D glycero beta D manno heptose 7 phosphate aldose ketose isomerase, EC 5.3.1.28
   Sedoheptulose 7-phosphate → D-Glycero-D-manno-heptose 7-phosphate  (cytosol)
   Genes: unknown gene

9. ATP D glycero beta D manno heptose 7 phosphate 1 phosphotransferase, EC 2.7.1.167
   ATP + D-Glycero-D-manno-heptose 7-phosphate → H+ + ADP + D-Glycero-D-manno-heptose 1,7-bisphosphate  (cytosol)
   Genes: unknown gene

10. D glycero beta D manno heptose 1 7 bisphosphate 7 phosphohydrolase, EC 3.1.3.82
   H2O + D-Glycero-D-manno-heptose 1,7-bisphosphate → Phosphate + D-Glycero-D-manno-heptose 1-phosphate  (cytosol)
   Genes: unknown gene

11. ATP D glycero beta D manno heptose 1 phosphate adenylyltransferase, EC 2.7.7.70
   ATP + D-Glycero-D-manno-heptose 1-phosphate → Diphosphate + ADP-D-glycero-D-manno-heptose  (cytosol)
   Genes: unknown gene

12. ADP D glycero D manno heptose 6 epimerase, EC 5.1.3.20
   ADP-D-glycero-D-manno-heptose → ADP-L-glycero-D-manno-heptose  (cytosol)
   Genes: unknown gene

13. 3 Hydroxytetradecanoly acyl carrier protein UDP N acetyl glucosamine 3 O 3 hydroxytetradecanoyltransferase, EC 2.3.1.129
   H+ + UDP-N-acetyl-D-glucosamine + (R)-3-Hydroxytetradecanoyl-[acyl-carrier protein] → UDP-3-O-(3-hydroxytetradecanoyl)-N-acetylglucosamine + ACP  (cytosol)
   Genes: Psychrobacter_glaciei_S33_bc28__testmultiplegenomes.RAST.CDS.966 or Psychrobacter_glaciei_S33_bc28__testmultiplegenomes.RAST.CDS.2435

14. UDP 3 O 3R 3 hydroxymyristoyl N acetylglucosamine amidohydrolase, EC 3.5.1.108
   H2O + UDP-3-O-(3-hydroxytetradecanoyl)-N-acetylglucosamine ⇌ Acetate + UDP-3-O-(3-hydroxytetradecanoyl)-D-glucosamine  (cytosol)
   Genes: Psychrobacter_glaciei_S33_bc28__testmultiplegenomes.RAST.CDS.1233

15. 3R 3 hydroxymyristoyl acyl carrier protein UDP 3 O 3R 3 hydroxymyristoyl alpha D glucosamine N acetyltransferase, EC 2.3.1.191
   UDP-3-O-(3-hydroxytetradecanoyl)-D-glucosamine + (R)-3-Hydroxytetradecanoyl-[acyl-carrier protein] → UDP-2,3-bis(3-hydroxytetradecanoyl)glucosamine + ACP  (cytosol)
   Genes: Psychrobacter_glaciei_S33_bc28__testmultiplegenomes.RAST.CDS.968

16. UDP 2 3 bis3R 3 hydroxymyristoyl alpha D glucosamine 2 3 bis3R 3 hydroxymyristoyl beta D glucosaminyl 1 phosphate phosphohydrolase, EC 3.6.1.54
   H2O + UDP-2,3-bis(3-hydroxytetradecanoyl)glucosamine → 2 H+ + UMP + 2,3-Bis(3-hydroxytetradecanoyl)-beta-D-glucosaminyl 1-phosphate  (cytosol)
   Genes: Psychrobacter_glaciei_S33_bc28__testmultiplegenomes.RAST.CDS.2661

17. UDP 2 3 bis3 hydroxytetradecanoylglucosamine 2 3 bis 3 hydroxytetradecanoyl alpha D glucosaminyl 1 phosphate 2 3 bis3 hydroxytetradecanoyl glucosaminyltransferase, EC 2.4.1.182
   UDP-2,3-bis(3-hydroxytetradecanoyl)glucosamine + 2,3-Bis(3-hydroxytetradecanoyl)-beta-D-glucosaminyl 1-phosphate ⇌ UDP + Lipid A Disaccharide  (cytosol)
   Genes: Psychrobacter_glaciei_S33_bc28__testmultiplegenomes.RAST.CDS.41

18. ATP 2 3 2 3 tetrakis3 hydroxytetradecanoyl D glucosaminyl beta D 1 6 glucosaminyl alpha phosphate 4 O phosphotransferase, EC 2.7.1.130
   ATP + Lipid A Disaccharide → H+ + ADP + 2,3,2'3'-Tetrakis(beta-hydroxymyristoyl)-D-glucosaminyl-1,6-beta-D-glucosamine 1,4'-bisphosphate  (cytosol)
   Genes: Psychrobacter_glaciei_S33_bc28__testmultiplegenomes.RAST.CDS.570